EMBL GEMs Simplicispira psychrophila DSM 11588: Aromatic Compound degradation
Organism: Simplicispira psychrophila DSM 11588
3 reactions and 1 gene.
The model file names no subsystems; reactions are grouped by the subsystem or pathway that their identifiers have in BiGG, VMH, KEGG or MetaCyc, so a group may be only a fragment of its pathway.

1. Benzoylsuccinyl-CoA thiolase (BSCT)
   Coenzyme A + 4 H+ + O-Succinylbenzoyl-CoA <-> Succinyl-CoA + Benzoyl-CoA  (cytosol)

2. Succinyl:benzoate CoA transferase (SUCBZT1)
   4 H+ + Succinyl-CoA + Benzoate <-> Succinate + Benzoyl-CoA  (cytosol)

3. Benzaldehyde dehydrogenase (BZDH), EC 1.2.1.29
   H2O + Nicotinamide adenine dinucleotide + Benzaldehyde -> 2 H+ + Nicotinamide adenine dinucleotide - reduced + Benzoate  (cytosol)
   Genes: WP_027995838.1